Organism: Salegentibacter salinarum. Proteins placed by automatic annotation (unreviewed entries).

Sub-pathway: D-glyceraldehyde 3-phosphate and acetaldehyde from 2-deoxy-alpha-D-ribose 1-phosphate
Step 2 of 2: deoxyribose-phosphate aldolase (EC 4.1.2.4). Genes: deoC (APR41_06785, A0A2N0TQW4)
  2-deoxy-D-ribose 5-phosphate = D-glyceraldehyde 3-phosphate + acetaldehyde [RHEA:12821]

Pathway: 2-deoxy-D-ribose 1-phosphate degradation (carbohydrate degradation) in Salegentibacter salinarum.
